Organism: Streptomyces aurantiacus. Proteins placed by automatic annotation (unreviewed entries).

Member: phosphoenolpyruvate carboxykinase (GTP) (EC 4.1.1.32). Genes: pckG (GCM10017557_29080, A0A7G1NYM0)
  oxaloacetate + GTP = phosphoenolpyruvate + GDP + CO2 [RHEA:10388]
Member: fructose-bisphosphatase (EC 3.1.3.11). Genes: GCM10017557_28500 (A0A7G1P031)
  beta-D-fructose 1,6-bisphosphate + H2O = beta-D-fructose 6-phosphate + phosphate [RHEA:11064]
Member: glucose-6-phosphate isomerase (EC 5.3.1.9). Genes: pgi1 (GCM10017557_12710, A0A7G1NV08), pgi2 (GCM10017557_63060, A0A7G1PCG2)
  alpha-D-glucose 6-phosphate = beta-D-fructose 6-phosphate [RHEA:11816]
Member: triose-phosphate isomerase (EC 5.3.1.1). Genes: GCM10017557_02960 (A0A7G1NV11), tpiA (GCM10017557_63030, A0A7G1PBQ8)
  D-glyceraldehyde 3-phosphate = dihydroxyacetone phosphate [RHEA:18585]

Pathway: gluconeogenesis (carbohydrate biosynthesis) in Streptomyces aurantiacus.
